Pathway: Virion - Ebolavirus, Lyssavirus and Morbillivirus - Capricornis sumatraensis (Sumatran serow)
KEGG pathway csum03265
Organism: Capricornis sumatraensis (Sumatran serow) (Eukaryotes > Animals > Mammals > Artiodactyla)
Genes are placed on KEGG's reference pathway by orthology. The organism may not use every step.
Class: Genetic Information Processing > Information processing in viruses

[Genes]
  NGFR (138083114): tumor necrosis factor receptor superfamily member 16 [K02583]
  138090305: membrane cofactor protein-like [K04007]
  138090306: membrane cofactor protein-like [K04007]
  138090308: membrane cofactor protein-like [K04007]
  CHRNA1 (138076017): nicotinic acetylcholine receptor alpha-1 [K04803]
  NCAM2 (138075872): neural cell adhesion molecule [K06491]
  NCAM1 (138092462): neural cell adhesion molecule [K06491]
  SLAMF1 (138073393): signaling lymphocytic activation molecule family member 1 [K06536]
  138086025: C-type lectin domain family 4 member L/M [K06563]
  NECTIN4 (138074308): poliovirus receptor-related 4 [K06593]
  138084763: asialoglycoprotein receptor 1 [K10063]
  138097528: LOW QUALITY PROTEIN: NPC intracellular cholesterol transporter 1-like [K12385]
  FCGR2B (138074115): low affinity immunoglobulin gamma Fc receptor II-b [K12560]
